Pathway: Ubiquinone and other terpenoid-quinone biosynthesis - Candidatus Chlorohelix allophototropha
KEGG pathway call00130
Organism: Candidatus Chlorohelix allophototropha (Prokaryotes > Bacteria > Chloroflexota > Chlorohelix)
Derived from the reference map by orthology, which does not show that the pathway is active here.
Class: Metabolism > Metabolism of cofactors and vitamins

Ubiquinone (UQ), also called coenzyme Q, and plastoquinone (PQ) are electron carriers in oxidative phosphorylation and photosynthesis, respectively. The quinoid nucleus of ubiquinone is derived from the shikimate pathway; 4-hydroxybenzoate is directly formed from chorismate in bacteria, while it can be formed from either chorismate or tyrosine in yeast. The following biosynthesis of terpenoid moiety involves reactions of prenylation, decarboxylation, and three hydroxylations alternating with three methylations. The order of these reactions are somewhat different between bacteria and yeast. Phylloquinone (vitamin K1), menaquinone (vitamin K2), and tocopherol (vitamin E) are fat-soluble vitamins. Phylloquinone is a compound present in all photosynthetic plants serving as a cofactor for photosystem I-mediated electron transport. Menaquinone is an obligatory component of the electron-transfer pathway in bacteria.

Menaquinone biosynthesis, chorismate (+ polyprenyl-PP) => menaquinol (module M00116, complete in this genome):
Step 1: Chorismate <=> Isochorismate (R01717, EC 5.4.4.2). Catalysed by menaquinone-specific isochorismate synthase: OZ401_003631.
Step 2: Isochorismate => 2-Succinyl-5-enolpyruvyl-6-hydroxy-3-cyclohexene-1-carboxylate. Isochorismate + 2-Oxoglutarate <=> 2-Succinyl-5-enolpyruvyl-6-hydroxy-3-cyclohexene-1-carboxylate + CO2 (R08165, EC 2.2.1.9). Catalysed by 2-succinyl-5-enolpyruvyl-6-hydroxy-3-cyclohexene-1-carboxylate synthase: menD (OZ401_003630).
Step 3: 2-Succinyl-5-enolpyruvyl-6-hydroxy-3-cyclohexene-1-carboxylate => (1R,6R)-6-Hydroxy-2-succinylcyclohexa-2,4-diene-1-carboxylate. 2-Succinyl-5-enolpyruvyl-6-hydroxy-3-cyclohexene-1-carboxylate <=> (1R,6R)-6-Hydroxy-2-succinylcyclohexa-2,4-diene-1-carboxylate + Pyruvate (R08166, EC 4.2.99.20). Catalysed by 2-succinyl-6-hydroxy-2,4-cyclohexadiene-1-carboxylate synthase: menH (OZ401_003629).
Step 4: (1R,6R)-6-Hydroxy-2-succinylcyclohexa-2,4-diene-1-carboxylate => 2-Succinylbenzoate. 2-Succinylbenzoate + H2O <=> (1R,6R)-6-Hydroxy-2-succinylcyclohexa-2,4-diene-1-carboxylate (R04031, EC 4.2.1.113). Catalysed by o-succinylbenzoate synthase: menC (OZ401_002205).
Step 5: 2-Succinylbenzoate => 2-Succinylbenzoyl-CoA. ATP + 2-Succinylbenzoate + CoA <=> AMP + Diphosphate + 2-Succinylbenzoyl-CoA (R04030, EC 6.2.1.26). Catalysed by o-succinylbenzoate---CoA ligase: OZ401_003627.
Step 6: 2-Succinylbenzoyl-CoA <=> 1,4-Dihydroxy-2-naphthoyl-CoA. 2-Succinylbenzoyl-CoA <=> 1,4-Dihydroxy-2-naphthoyl-CoA + H2O (R07263, EC 4.1.3.36). Catalysed by naphthoate synthase: menB (OZ401_003628).
Step 7: 1,4-Dihydroxy-2-naphthoyl-CoA => 1,4-Dihydroxy-2-naphthoate. 1,4-Dihydroxy-2-naphthoyl-CoA + H2O <=> 1,4-Dihydroxy-2-naphthoate + CoA (R07262, EC 3.1.2.28). Catalysed by 1,4-dihydroxy-2-naphthoyl-CoA hydrolase: OZ401_004369.
Step 8: 1,4-Dihydroxy-2-naphthoate + all-trans-Polyprenyl diphosphate => Demethylmenaquinol. all-trans-Polyprenyl diphosphate + 1,4-Dihydroxy-2-naphthoate <=> Demethylmenaquinol + Diphosphate + CO2 (R10757, EC 2.5.1.74). Catalysed by 1,4-dihydroxy-2-naphthoate polyprenyltransferase: OZ401_003626.
Step 9: Demethylmenaquinol => Menaquinol. Demethylmenaquinol + S-Adenosyl-L-methionine <=> Menaquinol + S-Adenosyl-L-homocysteine (R09736, EC 2.1.1.163). Catalysed by demethylmenaquinone methyltransferase / 2-methoxy-6-polyprenyl-1,4-benzoquinol methylase: OZ401_000282, ubiE (OZ401_003572).

Further reactions:
  2-Methoxy-6-all-trans-polyprenyl-1,4-benzoquinol => 5-Methoxy-2-methyl-3-(all-trans-polyprenyl)benzene-1,4-diol. S-Adenosyl-L-methionine + 2-Methoxy-6-all-trans-polyprenyl-1,4-benzoquinol <=> S-Adenosyl-L-homocysteine + 5-Methoxy-2-methyl-3-(all-trans-polyprenyl)benzene-1,4-diol (R09737, EC 2.1.1.201). Catalysed by demethylmenaquinone methyltransferase / 2-methoxy-6-polyprenyl-1,4-benzoquinol methylase: OZ401_000282, ubiE.
  4-Hydroxy-3-polyprenylbenzoate => 2-Polyprenylphenol. 2-Polyprenylphenol + CO2 <=> 4-Hydroxy-3-polyprenylbenzoate (R04985, EC 4.1.1.98). Catalysed by 4-hydroxy-3-polyprenylbenzoate decarboxylase: OZ401_002187.
  Chorismate => 3-[(1-Carboxyvinyl)oxy]benzoate. Chorismate <=> 3-[(1-Carboxyvinyl)oxy]benzoate + H2O (R10666, EC 4.2.1.151). Catalysed by chorismate dehydratase: OZ401_004027.
  3-(4-Hydroxyphenyl)pyruvate => Homogentisate. 3-(4-Hydroxyphenyl)pyruvate + Oxygen <=> Homogentisate + CO2 (R02521, EC 1.13.11.27). Catalysed by 4-hydroxyphenylpyruvate dioxygenase: hppD (OZ401_003561).
  2-Polyprenyl-6-methoxy-1,4-benzoquinone + S-Adenosyl-L-methionine <=> 2-Polyprenyl-3-methyl-6-methoxy-1,4-benzoquinone + S-Adenosyl-L-homocysteine (R08774). Catalysed by demethylmenaquinone methyltransferase / 2-methoxy-6-polyprenyl-1,4-benzoquinol methylase: OZ401_000282, ubiE.

Modules complete in this genome:
  Menaquinone biosynthesis, chorismate (+ polyprenyl-PP) => menaquinol (M00116)
